Pathway: Cysteine and methionine metabolism - Christiangramia forsetii
KEGG pathway gfo00270
Organism: Christiangramia forsetii (Prokaryotes > Bacteria > Bacteroidota > Christiangramia)
Genes are placed on KEGG's reference pathway by orthology. The organism may not use every step.
Class: Metabolism > Amino acid metabolism

Cysteine and methionine are sulfur-containing amino acids. Cysteine is synthesized from serine through different pathways in different organism groups. In bacteria and plants, cysteine is converted from serine (via acetylserine) by transfer of hydrogen sulfide. In animals, methionine-derived homocysteine is used as sulfur source and its condensation product with serine (cystathionine) is converted to cysteine. Cysteine is metabolized to pyruvate in multiple routes. Methionine is an essential amino acid, which animals cannot synthesize. In bacteria and plants, methionine is synthesized from aspartate. S-Adenosylmethionine (SAM), synthesized from methionine and ATP, is a methyl group donor in many important transfer reactions including DNA methylation for regulation of gene expression. SAM may also be used to regenerate methionine in the methionine salvage pathway.

Methionine biosynthesis, aspartate => homoserine => methionine (module M00017, partly present)
Step 1: L-Aspartate => 4-Phospho-L-aspartate. ATP + L-Aspartate <=> ADP + 4-Phospho-L-aspartate (R00480, EC 2.7.2.4). Catalysed by aspartate kinase: lysC (GFO_1550), lysC (GFO_3518); bifunctional aspartokinase / homoserine dehydrogenase 1: thrA (GFO_1970).
Step 2: 4-Phospho-L-aspartate => L-Aspartate 4-semialdehyde. L-Aspartate 4-semialdehyde + Orthophosphate + NADP+ <=> 4-Phospho-L-aspartate + NADPH + H+ (R02291, EC 1.2.1.11). Catalysed by aspartate-semialdehyde dehydrogenase: asd (GFO_3351).
Step 3: L-Aspartate 4-semialdehyde <=> L-Homoserine. L-Homoserine + NAD+ <=> L-Aspartate 4-semialdehyde + NADH + H+ (R01773, EC 1.1.1.3). Catalysed by homoserine dehydrogenase: hom (GFO_0318); bifunctional aspartokinase / homoserine dehydrogenase 1: thrA. Alternatively: L-Homoserine + NADP+ <=> L-Aspartate 4-semialdehyde + NADPH + H+ (R01775, EC 1.1.1.3). Catalysed by homoserine dehydrogenase: hom; bifunctional aspartokinase / homoserine dehydrogenase 1: thrA.
Step 4: L-Homoserine <=> O-Succinyl-L-homoserine. Reaction R01777. No gene is listed for this step.
Step 5: O-Succinyl-L-homoserine => L-Cystathionine. Reaction R03260. No gene is listed for this step.
Step 6: From the product of step 3: L-Homoserine => O-Phospho-L-homoserine. ATP + L-Homoserine <=> ADP + O-Phospho-L-homoserine (R01771, EC 2.7.1.39). Catalysed by homoserine kinase: thrB (GFO_1969).
Step 7: O-Phospho-L-homoserine => L-Cystathionine. Reaction R13363. No gene is listed for this step.
Step 8: L-Cystathionine => L-Homocysteine. L-Cystathionine + H2O <=> L-Homocysteine + Ammonia + Pyruvate (R01286, EC 4.4.1.13). Catalysed by cysteine-S-conjugate beta-lyase: GFO_0761, metC (GFO_3443).
Step 9: L-Homocysteine => L-Methionine. 5-Methyltetrahydrofolate + L-Homocysteine <=> Tetrahydrofolate + L-Methionine (R00946, EC 2.1.1.13). Catalysed by 5-methyltetrahydrofolate--homocysteine methyltransferase: GFO_0332, GFO_0333.

Methionine degradation (module M00035, partly present)
Step 1: L-Methionine => S-Adenosyl-L-methionine. Orthophosphate + Diphosphate + S-Adenosyl-L-methionine <=> ATP + L-Methionine + H2O (R00177, EC 2.5.1.6). Catalysed by S-adenosylmethionine synthetase: metK (GFO_0314).
Step 2: S-Adenosyl-L-methionine => S-Adenosyl-L-homocysteine. Reaction R04858. No gene is listed for this step.
Step 3: S-Adenosyl-L-homocysteine => L-Homocysteine. S-Adenosyl-L-homocysteine + H2O <=> Adenosine + L-Homocysteine (R00192, EC 3.13.2.1). Catalysed by adenosylhomocysteinase: ahcY (GFO_3067).
Step 4: L-Serine + L-Homocysteine => L-Cystathionine. L-Serine + L-Homocysteine <=> L-Cystathionine + H2O (R01290, EC 4.2.1.22). Catalysed by cystathionine beta-synthase: GFO_1794, GFO_2397.

Further reactions
L-Serine <=> O-Acetyl-L-serine. L-Serine + Acetyl-CoA <=> O-Acetyl-L-serine + CoA (R00586, EC 2.3.1.30). Catalysed by serine O-acetyltransferase: cysE (GFO_1531).
L-Methionine => Methanethiol. L-Methionine + H2O <=> Methanethiol + Ammonia + 2-Oxobutanoate (R00654, EC 4.4.1.11). Catalysed by methionine-gamma-lyase: mdeA (GFO_2175).
Methanethiol => L-Methionine. O-Acetyl-L-homoserine + Methanethiol <=> L-Methionine + Acetate (R00651, EC 2.5.1.49). Catalysed by O-acetylhomoserine (thiol)-lyase: GFO_0316.
O-Acetyl-L-homoserine => L-Homocysteine. O-Acetyl-L-homoserine + Hydrogen sulfide <=> L-Homocysteine + Acetate (R01287, EC 2.5.1.49). Catalysed by O-acetylhomoserine (thiol)-lyase: GFO_0316.
O-Acetyl-L-homoserine => L-Homocysteine. O-Acetyl-L-homoserine + Thiosulfate + Thioredoxin + H+ <=> L-Homocysteine + Sulfite + Thioredoxin disulfide + Acetate (R02026). Catalysed by O-acetylhomoserine (thiol)-lyase: GFO_0316.
2-Oxobutanoate <=> (S)-2-Aminobutanoate. (S)-2-Aminobutanoate + 2-Oxoglutarate <=> 2-Oxobutanoate + L-Glutamate (R10991, EC 2.6.1.42). Catalysed by branched-chain amino acid aminotransferase: GFO_0499, ilvE (GFO_1441).
O-Succinyl-L-homoserine => L-Homocysteine. O-Succinyl-L-homoserine + Hydrogen sulfide <=> L-Homocysteine + Succinate (R01288, EC 2.5.1.-). Catalysed by O-succinylhomoserine sulfhydrylase: metZ (GFO_0319).
L-Cysteine <=> Pyruvate. L-Cysteine + H2O <=> Hydrogen sulfide + Pyruvate + Ammonia (R00782, EC 4.4.1.13). Catalysed by cysteine-S-conjugate beta-lyase: GFO_0761, metC.
3-Sulfino-L-alanine => 3-Sulfinylpyruvate. 3-Sulfino-L-alanine + 2-Oxoglutarate <=> 3-Sulfinylpyruvate + L-Glutamate (R02619, EC 2.6.1.1). Catalysed by aspartate aminotransferase: aatA (GFO_0391), aspB (GFO_2931).
L-Cysteine <=> Mercaptopyruvate. L-Cysteine + 2-Oxoglutarate <=> Mercaptopyruvate + Glutamate (R00896, EC 2.6.1.1). Catalysed by aspartate aminotransferase: aatA, aspB.
L-Cysteate <=> 3-Sulfopyruvate. L-Cysteate + 2-Oxoglutarate <=> 3-Sulfopyruvate + L-Glutamate (R02433, EC 2.6.1.1). Catalysed by aspartate aminotransferase: aatA, aspB.
L-Cystine => Thiocysteine. L-Cystine + H2O <=> Pyruvate + Ammonia + Thiocysteine (R02408, EC 4.4.1.13). Catalysed by cysteine-S-conjugate beta-lyase: GFO_0761, metC.
L-Serine => Dehydroalanine. L-Serine <=> Dehydroalanine + H2O (R00590, EC 4.3.1.17). Catalysed by L-serine dehydratase: GFO_2084.
O-Phospho-L-serine <=> 3-Phosphonooxypyruvate. O-Phospho-L-serine + 2-Oxoglutarate <=> 3-Phosphonooxypyruvate + L-Glutamate (R04173, EC 2.6.1.52). Catalysed by phosphoserine aminotransferase: serC (GFO_1470).
3-Phosphonooxypyruvate <=> 3-Phospho-D-glycerate. 3-Phospho-D-glycerate + NAD+ <=> 3-Phosphonooxypyruvate + NADH + H+ (R01513, EC 1.1.1.95). Catalysed by D-3-phosphoglycerate dehydrogenase / 2-oxoglutarate reductase: serA (GFO_0734), serA (GFO_1469), serA (GFO_3512).
O-Acetyl-L-serine => S-Sulfo-L-cysteine. O-Acetyl-L-serine + Thiosulfate <=> S-Sulfo-L-cysteine + Acetate (R03132, EC 2.5.1.144). Catalysed by S-sulfo-L-cysteine synthase (O-acetyl-L-serine-dependent): cysKM (GFO_1532).
L-Methionine S-oxide => L-Methionine. L-Methionine + Thioredoxin disulfide + H2O <=> L-Methionine S-oxide + Thioredoxin (R02025, EC 1.8.4.14). Catalysed by L-methionine (R)-S-oxide reductase: GFO_2955.
(2R)-3-Sulfolactate <=> 3-Sulfopyruvate. (2R)-3-Sulfolactate + NAD+ <=> 3-Sulfopyruvate + NADH + H+ (R07136, EC 1.1.1.37). Catalysed by malate dehydrogenase: mdh (GFO_2747).

Compounds on the reference map, across all species
S-Adenosyl-L-methionine; S-Adenosyl-L-homocysteine; Pyruvate; L-Alanine; L-Aspartate; Glutathione; Sulfate; L-Serine; L-Methionine; Sulfite; L-Cysteine; 2-Oxobutanoate; L-Homocysteine; 5'-Methylthioadenosine; 3-Phospho-D-glycerate; L-Homoserine; Hydrogen sulfide; Methanethiol; L-Aspartate 4-semialdehyde; L-Cystine; L-Cysteate; 3-Sulfino-L-alanine; D-Cysteine; Mercaptopyruvate; O-Acetyl-L-serine; O-Phospho-L-serine; O-Acetyl-L-homoserine; O-Phospho-L-homoserine; O-Succinyl-L-homoserine; S-Adenosylmethioninamine; 4-Methylthio-2-oxobutanoic acid; 1-Aminocyclopropane-1-carboxylate; L-Homocystine; Thiocysteine; Dehydroalanine; L-Cystathionine; (S)-2-Aminobutanoate; L-Methionine S-oxide; 4-Phospho-L-aspartate; 5-Methylthio-D-ribose; N-Formylmethionine; 3-Phosphonooxypyruvate; S-Inosyl-L-homocysteine; S-Ribosyl-L-homocysteine; S-Methyl-5-thio-D-ribose 1-phosphate; S-Methyl-5-thio-D-ribulose 1-phosphate; Nicotianamine; Aminoacyl-L-methionine; S-Glutathionyl-L-cysteine; 3-Sulfinylpyruvate; 3-Sulfopyruvate; 3-Mercaptolactate; S-Sulfo-L-cysteine; Ethylene; 3-(Methylthio)propanoate; Sulfur dioxide; 1-Deoxy-D-xylulose 5-phosphate; HSO3-; (S)-3-Sulfolactate; (2R)-3-Sulfolactate; 1,2-Dihydroxy-5-(methylthio)pent-1-en-3-one; 2,3-Diketo-5-methylthiopentyl-1-phosphate; 2-Hydroxy-3-keto-5-methylthiopentenyl-1-phosphate; N-Acyl-L-homoserine lactone; 5'-S-Methyl-5'-thioinosine; gamma-L-Glutamyl-L-2-aminobutyrate; Ophthalmate; S-Methyl-1-thio-D-xylulose 5-phosphate

Related pathways
Glycolysis / Gluconeogenesis; Alanine, aspartate and glutamate metabolism; Glycine, serine and threonine metabolism; Valine, leucine and isoleucine biosynthesis; Taurine and hypotaurine metabolism; Glutathione metabolism; Pyruvate metabolism; Propanoate metabolism; Pantothenate and CoA biosynthesis; Terpenoid backbone biosynthesis; Sulfur metabolism
